Organism: Dichanthelium oligosanthes
Source: PlantRegMap
Method: promoter motif matches that lie in conserved elements or pass the FunTFBS conservation filter

Targets with a functional binding site (FunTFBS) (30):
Do000968.1, Do003057.1, Do006059.1, Do006286.1, Do006804.1, Do007412.1, Do007730.1, Do007954.1, Do008164.1, Do008492.1, Do008817.1, Do008861.1, Do010140.1, Do010340.1, Do010433.1, Do011420.1, Do012758.1, Do013112.1, Do014554.1, Do016519.1, Do018241.1, Do018329.1, Do019171.1, Do019199.1, Do020619.1,
Do021953.1, Do023558.1, Do023772.1, Do023809.1, Do030151.1

Targets with a motif in a conserved element (67):
Do016319.1, Do007087.1, Do000187.1, Do022106.1, Do015118.1, Do012409.1, Do021319.1, Do020397.1, Do020368.1, Do029437.1, Do021807.1, Do004198.1, Do023254.1, Do007218.1, Do015603.1, Do029737.1, Do026912.1, Do013594.1, Do006134.1, Do017330.1, Do001059.1, Do017613.1, Do021456.1, Do001047.1, Do026548.1,
Do012583.1, Do015115.1, Do020381.1, Do006532.1, Do008256.1, Do014382.1, Do009119.1, Do005509.1, Do000427.1, Do024043.1, Do015350.1, Do029392.1, Do012225.1, Do029743.1, Do001493.1, Do010028.1, Do004824.1, Do023412.1, Do001348.1, Do015298.1, Do011887.1, Do004778.1, Do016815.1, Do015137.1, Do012135.1,
Do004137.1, Do017999.1, Do009962.1, Do018361.1, Do003661.1, Do002614.1, Do021286.1, Do024627.1, Do003095.1, Do007092.1, Do010624.1, Do008015.1, Do002979.1, Do025789.1, Do017871.1, Do018884.1, Do000256.1

Regulon: Do016692.1 targets
